Type V secretion system in Methylocella silvestris BL2

Genome GCF_000021745.1 (Alphaproteobacteria); 2 of 4 orthologous groups present.

- FhaC, Two-partner (type Vb) secretion system  protein, HlyB/FhaC/ShlB/HecB family (COG2831): MSIL_RS13565 (WP_012591656.1, 574 aa)
- TamB, Autotransporter translocation and assembly protein TamB (COG2911): MSIL_RS13335 (WP_012591609.1, 1424 aa)
Not found in this genome: Hia (COG5295), EstA (COG5571)
